One subsystem of Gut microbiome atlas model msp_0452, a genome-scale metabolic model of unclassified Clostridiales 5 (metagenomic species pangenome msp_0452): 12 reactions.
The model file names no subsystems; reactions are grouped by the subsystem or pathway that their identifiers have in BiGG, VMH, KEGG or MetaCyc, so a group may be only a fragment of its pathway.

1. Maleate cis-trans-isomerase, EC 5.2.1.1
   Maleate ⇌ Fumarate  (cytosol)

2. butyraldehyde:NAD+ oxidoreductase (CoA-acetylating), EC 1.2.1.10, 1.2.1.57
   NAD + CoA + Butanal → NADH + H+ + Butyryl-CoA  (cytosol)

3. Butanoyl-CoA:orthophosphate butanoyltransferase, EC 2.3.1.19
   Phosphate + H+ + Butyryl-CoA ⇌ CoA + Butanoylphosphate  (cytosol)

4. ATP:butyrate 1-phosphotransferase, EC 2.7.2.7
   ADP + Butanoylphosphate → ATP + H+ + Butyrate  (cytosol)

5. 4-Hydroxybutanoate:NAD+ oxidoreductase, EC 1.1.1.61
   NADH + H+ + 4-Oxobutanoate → NAD + 4-Hydroxybutanoate  (cytosol)

6. acetyl-CoA: 4-hydroxybutanoate CoA transferase, EC 2.8.3.-
   Acetyl-CoA + 4-Hydroxybutanoate ⇌ Acetate + 4-Hydroxybutyryl-CoA  (cytosol)

7. 4-hydroxybutyryl-CoA dehydratase, EC 4.2.1.120
   4-Hydroxybutyryl-CoA ⇌ H2O + 3-Butenoyl-CoA  (cytosol)

8. Vinylacetyl-CoA delta3-delta2-isomerase, EC 5.3.3.3
   3-Butenoyl-CoA ⇌ Crotonyl-CoA  (cytosol)

9. Acetoin:NAD+ oxidoreductase, EC 1.1.1.5, 1.1.1.4
   NADH + H+ + DTYL → NAD + ACTN  (cytosol)

10. (S,S)-Butane-2,3-diol:NAD+ oxidoreductase, EC 1.1.1.76
   NADH + H+ + ACTN → NAD + (S,S)-2,3-Butanediol  (cytosol)

11. (R,R)-Butane-2,3-diol:NAD+ oxidoreductase, EC 1.1.1.4
   NAD + BDOH ⇌ NADH + H+ + ACTN  (cytosol)

12. 3-Butyn-1-al:NAD+ oxidoreductase, EC 1.2.1.3
   H2O + NAD + 3-Butyn-1-al → NADH + 2 H+ + 3-Butynoate  (cytosol)

Subsystem: Butanoate metabolism